glycolysis I (from glucose 6-phosphate)

Organism: Zea mays CML333
Source: MaizeGDB_E2P2_CML333 E2P2 pathway table (computationally predicted pathway/genome database)

Steps:
1. an [HPr protein]-Nπ-phospho-L-histidine [in] + D-glucopyranose [out] => D-glucopyranose 6-phosphate [in] + an [HPr]-L-histidine [in] (EC 2.7.1.199; TRANS-RXN-157; location: inner membrane (sensu Gram-negative Bacteria))
   no enzyme is linked to this step in the database
2. α-D-glucose 6-phosphate <=> β-D-fructofuranose 6-phosphate (EC 5.3.1.9; PGLUCISOM-RXN)
   enzyme: glucose-6-phosphate isomerase, encoded by Zm00026ab059400, Zm00026ab101050, Zm00026ab319320, Zm00026ab396680, Zm00026ab410820
3. ATP + β-D-fructofuranose 6-phosphate => H+ + ADP + β-D-fructofuranose 1,6-bisphosphate (EC 2.7.1.11; 6PFRUCTPHOS-RXN)
   enzyme: 6-phosphofructokinase, encoded by Zm00026ab005150, Zm00026ab012400, Zm00026ab040560, Zm00026ab048550, Zm00026ab099550, Zm00026ab121070, Zm00026ab127110, Zm00026ab154730, Zm00026ab274050, Zm00026ab287340, Zm00026ab296660, Zm00026ab320040, Zm00026ab337640, Zm00026ab340720, Zm00026ab353520, Zm00026ab379850, Zm00026ab427670
4. β-D-fructofuranose 1,6-bisphosphate <=> glycerone phosphate + D-glyceraldehyde 3-phosphate (EC 4.1.2.13; F16ALDOLASE-RXN)
   enzyme: fructose-bisphosphate aldolase, encoded by Zm00026ab062860, Zm00026ab117070, Zm00026ab126430, Zm00026ab145080, Zm00026ab159750, Zm00026ab203060, Zm00026ab273700, Zm00026ab338180, Zm00026ab368100, Zm00026ab389100, Zm00026ab410560
5. glycerone phosphate <=> D-glyceraldehyde 3-phosphate (EC 5.3.1.1; TRIOSEPISOMERIZATION-RXN)
   enzyme: triose-phosphate isomerase, encoded by Zm00026ab086750, Zm00026ab103620, Zm00026ab124420, Zm00026ab323540, Zm00026ab339190, Zm00026ab349280, Zm00026ab370520
6. D-glyceraldehyde 3-phosphate + phosphate + NAD+ <=> H+ + 3-phospho-D-glyceroyl phosphate + NADH (EC 1.2.1.12; GAPOXNPHOSPHN-RXN)
   enzyme: glyceraldehyde-3-phosphate dehydrogenase (phosphorylating), encoded by Zm00026ab080860, Zm00026ab129000, Zm00026ab175130, Zm00026ab185570, Zm00026ab209680, Zm00026ab235640, Zm00026ab248810, Zm00026ab264440, Zm00026ab401890, Zm00026ab427060, Zm00026ab427090
   follows step 4
7. 3-phospho-D-glyceroyl phosphate + ADP <=> 3-phospho-D-glycerate + ATP (EC 2.7.2.3; PHOSGLYPHOS-RXN)
   enzyme: phosphoglycerate kinase, encoded by Zm00026ab047260, Zm00026ab151500, Zm00026ab220360, Zm00026ab235570, Zm00026ab294750, Zm00026ab325170, Zm00026ab356030
8. 3-phospho-D-glycerate <=> 2-phospho-D-glycerate (EC 5.4.2.11; RXN-15513)
   enzyme: phosphoglycerate mutase (2,3-diphosphoglycerate-dependent), encoded by Zm00026ab018940, Zm00026ab088800, Zm00026ab172040, Zm00026ab196350
9. 2-phospho-D-glycerate <=> phosphoenolpyruvate + H2O (EC 4.2.1.11; 2PGADEHYDRAT-RXN)
   enzyme: phosphopyruvate hydratase, encoded by Zm00026ab000340, Zm00026ab011760, Zm00026ab026700, Zm00026ab098780, Zm00026ab135390, Zm00026ab254430, Zm00026ab273240, Zm00026ab314940, Zm00026ab315350, Zm00026ab337810, Zm00026ab377190, Zm00026ab380900, Zm00026ab400090
10. H+ + phosphoenolpyruvate + ADP => pyruvate + ATP (EC 2.7.1.40; PEPDEPHOS-RXN)
   enzyme: pyruvate kinase, encoded by Zm00026ab024050, Zm00026ab052370, Zm00026ab060940, Zm00026ab066280, Zm00026ab129350, Zm00026ab158820, Zm00026ab169970, Zm00026ab198650, Zm00026ab304610, Zm00026ab392840, Zm00026ab408600, Zm00026ab436790

Alternative and reverse reactions (not steps of the forward route):
- reverse (gluconeogenic) reaction: β-D-fructofuranose 1,6-bisphosphate + H2O => β-D-fructofuranose 6-phosphate + phosphate (EC 3.1.3.11; F16BDEPHOS-RXN; location: periplasm (sensu Gram-negative Bacteria), cytosol)
   enzyme: fructose-bisphosphatase, encoded by Zm00026ab011810, Zm00026ab147550, Zm00026ab351920, Zm00026ab392100
- reverse (gluconeogenic) reaction: H2O + pyruvate + ATP <=> 2 H+ + phosphate + phosphoenolpyruvate + AMP (EC 2.7.9.2; PEPSYNTH-RXN)
   no enzyme is linked to this step in the database
- alternative to step 8: 3-phospho-D-glycerate <=> 2-phospho-D-glycerate (EC 5.4.2.12; 3PGAREARR-RXN)
   enzyme: phosphoglycerate mutase (2,3-diphosphoglycerate-independent), encoded by Zm00026ab015760, Zm00026ab035770, Zm00026ab138130, Zm00026ab150580, Zm00026ab273910, Zm00026ab371590, Zm00026ab412990

Genes (98): Zm00026ab011810, Zm00026ab147550, Zm00026ab351920, Zm00026ab392100, Zm00026ab059400, Zm00026ab101050, Zm00026ab319320, Zm00026ab396680, Zm00026ab410820, Zm00026ab005150, Zm00026ab012400, Zm00026ab040560, Zm00026ab048550, Zm00026ab099550, Zm00026ab121070, Zm00026ab127110, Zm00026ab154730, Zm00026ab274050, Zm00026ab287340, Zm00026ab296660, Zm00026ab320040, Zm00026ab337640, Zm00026ab340720, Zm00026ab353520, Zm00026ab379850, Zm00026ab427670, Zm00026ab062860, Zm00026ab117070, Zm00026ab126430, Zm00026ab145080, Zm00026ab159750, Zm00026ab203060, Zm00026ab273700, Zm00026ab338180, Zm00026ab368100, Zm00026ab389100, Zm00026ab410560, Zm00026ab086750, Zm00026ab103620, Zm00026ab124420, Zm00026ab323540, Zm00026ab339190, Zm00026ab349280, Zm00026ab370520, Zm00026ab080860, Zm00026ab129000, Zm00026ab175130, Zm00026ab185570, Zm00026ab209680, Zm00026ab235640, Zm00026ab248810, Zm00026ab264440, Zm00026ab401890, Zm00026ab427060, Zm00026ab427090, Zm00026ab047260, Zm00026ab151500, Zm00026ab220360, Zm00026ab235570, Zm00026ab294750, Zm00026ab325170, Zm00026ab356030, Zm00026ab018940, Zm00026ab088800, Zm00026ab172040, Zm00026ab196350, Zm00026ab015760, Zm00026ab035770, Zm00026ab138130, Zm00026ab150580, Zm00026ab273910, Zm00026ab371590, Zm00026ab412990, Zm00026ab000340, Zm00026ab011760, Zm00026ab026700, Zm00026ab098780, Zm00026ab135390, Zm00026ab254430, Zm00026ab273240, Zm00026ab314940, Zm00026ab315350, Zm00026ab337810, Zm00026ab377190, Zm00026ab380900, Zm00026ab400090, Zm00026ab024050, Zm00026ab052370, Zm00026ab060940, Zm00026ab066280, Zm00026ab129350, Zm00026ab158820, Zm00026ab169970, Zm00026ab198650, Zm00026ab304610, Zm00026ab392840, Zm00026ab408600, Zm00026ab436790

Identifier: GLYCOLYSIS
Synonyms: Embden-Meyerhof pathway; Embden-Meyerhof-Parnas pathway; EMP pathway; glycolysis (plastidic)
Pathway class: Glycolysis
Linked pathways: pyruvate -> pyruvate decarboxylation to acetyl CoA -> Amino Acid Biosynthesis; 3-phospho-D-glycerate -> L-serine biosynthesis I; β-D-fructofuranose 6-phosphate -> D-allose degradation -> D-mannose degradation -> D-sorbitol degradation II
Evidence in the reference record: experimental

Summary (from the reference record of this pathway):
General Information: The glycolysis pathway represented here is also known as the 'Embden-Meyerhof-Parnas pathway'. First identified in yeast cells and mammalian tissue, it is now also seen as the 'central' metabolic pathway in plants, and can be found, if at least in part, in all organisms. Glycolysis has evolved as a catabolic anaerobic pathway that fulfills two essential functions: i) it oxidizes hexoses to generate ATP, reductants and pyruvate, and ii) it is an amphibolic pathway (pathway that involves both catabolism and anabolism) because it can reversibly produce hexoses from various low-molecular weight molecules. The ultimate purpose of the pathway is to convert carbon in its reduced form in storage carbohydrates (e.g. glycogen, starch and simpler carbohydrates such as sucrose, D-glucose and D-galactose). In plants, glycolysis is the predominant pathway fueling respiration (see TCA cycle II (plants and fungi)) because, unlike animal mitochondria, plant mitochondria rarely respire fatty acids. In plants, this pathway occurs in two different subcellular locations: the cytosol and plastids, which are the sites of sucrose degradation III (sucrose invertase) and starch degradation I, respectively. Whereas the plastidic glycolysis pathway (this pathway) is identical to the conventional microbial glycolysis, the cytosolic pathway (see glycolysis IV (plant cytosol)) is slightly modified. These pathways can interact with one another though the action of highly selective transporters present in the inner plastid envelope. In chloroplasts in the dark, as well as in plastids of non-photosynthetic tissues, the primary function of glycolysis I (from glucose 6-phosphate) is the degradation of starch to generate carbon skeletons, reductants and ATP for anabolic pathways such as that of fatty acid biosynthesis initiation I via pyruvate decarboxylation to acetyl CoA. In the cytosol, the same products are generated from the degradation of sucrose via glycolysis IV (plant cytosol). In developing oil seeds, phosphoenoylpyruvate derived from glycolysis IV (plant cytosol) is transported from the cytosol to plastids, where it is further converted to pyruvate then acetyl-CoA to fuel fatty acid and oil biosynthesis[PMID 17892448, 17557808]. The pathway starts with β-D-glucose 6-phosphate, which is made available from a variety of sources (in the plant plastids, it results from starch degradation I). The first committed step of glycolysis is the reversible conversion of β-D-glucose 6-phosphate into β-D-fructofuranose 6-phosphate by an hexose phosphate isomerase, which changes the pyranose configuration of glucose into the furanose configuration of fructose. The second step is catalyzed by a phosphofructokinase in the presence of ATP; this step is irreversible (in the cytosol of plants, see sucrose degradation III (sucrose invertase), an alternative enzyme uses diphosphate instead of ATP). The third step is catalyzed by an aldolase which cleaves fructose 1,6-bisphosphate into interconvertable (they are keto-enol tautomers) two three-carbon fragments: D-glyceraldehyde 3-phosphate and dihydroxyacetone phosphate. The interconversion of these tautomers is facilitated by a triose phosphate isomerase. The following reaction, which adds one phosphate residue to D-glyceraldehyde 3-phosphate to form 1,3-bisphospho-D-glycerate, is freely reversible and requires NAD+ and phosphate. The next step releases one molecule of ATP during the conversion of 1,3-bisphospho-D-glycerate into 3-phospho-D-glycerate by a Mg2+-dependent glyceraldehyde-3-phosphate kinase. The next step requires little energy change and leads to the reversible transfer of a phosphate group from the 3- to the 2-hydroxyl group of glycerate, leading to the formation of 2-phospho-D-glycerate. The removal of a molecule of water by an enolase in the presence of Mg2+ converts 2-phospho-D-glycerate into phosphoenolpyruvate (PEP). The final step of glycolysis involves the ketolization of PEP to pyruvate by a pyruvate kinase, leading to the release of a molecule of ATP. Note on the sucrose-starch relationship: Sucrose and starch biosyntheses are compartmentalized. Sucrose is synthesized in the cytosol, whereas starch is produced in the plastids. The two metabolic route intersect however at the level of 3-phospho-D-glycerate, which can be translocated across the chloroplast membrane via a 3PGA/Pi translocator.
